A KEGG organism pathway
Organism: Marinomonas foliarum (Prokaryotes > Bacteria > other Gammaproteobacteria > Marinomonas)
The steps and any description are KEGG's general ones. This genome's genes are matched to them by orthology.

[Reaction sequence 1]
1) D-Erythrose 4-phosphate <=> 4-Phospho-D-erythronate. D-Erythrose 4-phosphate + NAD+ + H2O <=> 4-Phospho-D-erythronate + NADH + H+ (R01825, EC 1.2.1.72). Catalysed by D-erythrose 4-phosphate dehydrogenase: JSY38_08520.
2) 4-Phospho-D-erythronate <=> 2-Oxo-3-hydroxy-4-phosphobutanoate. 4-Phospho-D-erythronate + NAD+ <=> 2-Oxo-3-hydroxy-4-phosphobutanoate + NADH + H+ (R04210, EC 1.1.1.290). Catalysed by erythronate-4-phosphate dehydrogenase: JSY38_00965.
3) 2-Oxo-3-hydroxy-4-phosphobutanoate <=> O-Phospho-4-hydroxy-L-threonine. O-Phospho-4-hydroxy-L-threonine + 2-Oxoglutarate <=> 2-Oxo-3-hydroxy-4-phosphobutanoate + L-Glutamate (R05085, EC 2.6.1.52). Catalysed by phosphoserine aminotransferase: serC (JSY38_16240).
4) O-Phospho-4-hydroxy-L-threonine => 2-Amino-3-oxo-4-phosphonooxybutyrate. O-Phospho-4-hydroxy-L-threonine + NAD+ <=> 2-Amino-3-oxo-4-phosphonooxybutyrate + NADH + H+ (R05681, EC 1.1.1.262). Catalysed by 4-hydroxythreonine-4-phosphate dehydrogenase: pdxA (JSY38_13550).
5) 2-Amino-3-oxo-4-phosphonooxybutyrate => 3-Amino-2-oxopropyl phosphate. 2-Amino-3-oxo-4-phosphonooxybutyrate <=> 3-Amino-2-oxopropyl phosphate + CO2 (R07406, EC 1.1.1.262). Catalysed by 4-hydroxythreonine-4-phosphate dehydrogenase: pdxA.
6) 3-Amino-2-oxopropyl phosphate => Pyridoxine phosphate. 3-Amino-2-oxopropyl phosphate + 1-Deoxy-D-xylulose 5-phosphate <=> Pyridoxine phosphate + Orthophosphate + 2 H2O (R05838, EC 2.6.99.2). Catalysed by pyridoxine 5-phosphate synthase: JSY38_16385.
7) Pyridoxine phosphate => Pyridoxal phosphate. Pyridoxine phosphate + Oxygen <=> Hydrogen peroxide + Pyridoxal phosphate (R00278, EC 1.4.3.5). Catalysed by pyridoxamine 5'-phosphate oxidase: pdxH (JSY38_15980).

[Further reactions]
O-Phospho-4-hydroxy-L-threonine => 4-Hydroxy-L-threonine. O-Phospho-4-hydroxy-L-threonine + H2O <=> 4-Hydroxy-L-threonine + Orthophosphate (R05086, EC 4.2.3.1). Catalysed by threonine synthase: JSY38_06070.
Pyridoxine <=> Pyridoxal. Pyridoxine + NADP+ <=> Pyridoxal + NADPH + H+ (R01708, EC 1.1.1.65). Catalysed by pyridoxine 4-dehydrogenase: JSY38_00240.
Pyridoxine <=> Pyridoxal. Pyridoxine + Oxygen <=> Pyridoxal + Hydrogen peroxide (R01711, EC 1.4.3.5). Catalysed by pyridoxamine 5'-phosphate oxidase: pdxH.
Pyridoxamine phosphate => Pyridoxal phosphate. Pyridoxamine phosphate + H2O + Oxygen <=> Pyridoxal phosphate + Ammonia + Hydrogen peroxide (R00277, EC 1.4.3.5). Catalysed by pyridoxamine 5'-phosphate oxidase: pdxH.
Pyridoxamine <=> Pyridoxal. Pyridoxamine + H2O + Oxygen <=> Pyridoxal + Ammonia + Hydrogen peroxide (R01710, EC 1.4.3.5). Catalysed by pyridoxamine 5'-phosphate oxidase: pdxH.

The pathway described above: Vitamin B6 metabolism - Marinomonas foliarum
KEGG pathway mfoi00750
Class: Metabolism > Metabolism of cofactors and vitamins

[Modules complete in this genome]
Pyridoxal phosphate biosynthesis, erythrose-4P => pyridoxal-P (M00124)
